Organism: Vibrio caribbeanicus ATCC BAA-2122. Proteins placed by automatic annotation (unreviewed entries).

Sub-pathway: 2-oxobutanoate from L-threonine
Step 1 of 1: threonine ammonia-lyase (EC 4.3.1.19). Genes: ilvA (VIBC2010_13176, E3BH49)
  L-threonine = 2-oxobutanoate + NH4(+) [RHEA:22108]

Sub-pathway: L-isoleucine from 2-oxobutanoate
Step 1 of 4: acetolactate synthase (EC 2.2.1.6). Genes: ilvH (VIBC2010_00670, E3BFU7), VIBC2010_00675 (E3BFU8), VIBC2010_13156 (E3BH45)
  2 pyruvate + H(+) = (2S)-2-acetolactate + CO2 [RHEA:25249]
Step 2 of 4: ketol-acid reductoisomerase (NADP(+)) (EC 1.1.1.86); ketol-acid reductoisomerase [NAD(P)(+)] (EC 1.1.1.383). Genes: ilvC (VIBC2010_13625, E3BLB7)
  (2R)-2,3-dihydroxy-3-methylbutanoate + NADP(+) = (2S)-2-acetolactate + NADPH + H(+) [RHEA:22068]
  (2R,3R)-2,3-dihydroxy-3-methylpentanoate + NADP(+) = (S)-2-ethyl-2-hydroxy-3-oxobutanoate + NADPH + H(+) [RHEA:13493]
Step 3 of 4: dihydroxy-acid dehydratase (EC 4.2.1.9). Genes: ilvD (VIBC2010_13171, E3BH48)
  (2R,3R)-2,3-dihydroxy-3-methylpentanoate = (S)-3-methyl-2-oxopentanoate + H2O [RHEA:27694]
  (2R)-2,3-dihydroxy-3-methylbutanoate = 3-methyl-2-oxobutanoate + H2O [RHEA:24809]
Step 4 of 4: branched-chain-amino-acid transaminase (EC 2.6.1.42). Genes: ilvE (VIBC2010_13166, E3BH47)
  L-valine + 2-oxoglutarate = 3-methyl-2-oxobutanoate + L-glutamate [RHEA:24813]
  L-leucine + 2-oxoglutarate = 4-methyl-2-oxopentanoate + L-glutamate [RHEA:18321]
  L-isoleucine + 2-oxoglutarate = (S)-3-methyl-2-oxopentanoate + L-glutamate [RHEA:24801]

Pathway: L-isoleucine biosynthesis (amino-acid biosynthesis) in Vibrio caribbeanicus ATCC BAA-2122.
